L-arabinan degradation in Pseudocercospora eumusae

Class: Glycan metabolism. Proteins placed by automatic annotation (unreviewed entries).

Other members. Genes: AC578_2912 (A0A139H3U1), AC578_4574 (A0A139H4E1), AC578_2608 (A0A139H7Q7), AC578_7833 (A0A139HJ59), AC578_7840 (A0A139HJ81), AC578_4197 (A0A139HJC0)
